# Protein modification > glycosylation > N-linked glycosylation > oligosaccharyl transferase (OST) complex

Organism: Hordeum vulgare
Source: MapMan bin assignment (PLAZA 5.0)

Protein modification > glycosylation > N-linked glycosylation > oligosaccharyl transferase (OST) complex > component OST1 (2):
- Horvu_MOREX_2H01G796500
- Horvu_MOREX_4H01G489800

Protein modification > glycosylation > N-linked glycosylation > oligosaccharyl transferase (OST) complex > component OST2 (2):
- Horvu_MOREX_7H01G635800
- Horvu_MOREX_7H01G030300

Protein modification > glycosylation > N-linked glycosylation > oligosaccharyl transferase (OST) complex > component OST3/6 (1):
- Horvu_MOREX_7H01G181100

Protein modification > glycosylation > N-linked glycosylation > oligosaccharyl transferase (OST) complex > component DGL1 (1):
Horvu_MOREX_7H01G575100

Protein modification > glycosylation > N-linked glycosylation > oligosaccharyl transferase (OST) complex > component HAP6 (1):
- Horvu_MOREX_3H01G575100

Protein modification > glycosylation > N-linked glycosylation > oligosaccharyl transferase (OST) complex > component STT3 (3):
Horvu_MOREX_1H01G489200 Horvu_MOREX_2H01G747900 Horvu_MOREX_3H01G426000

Identifier: 18.1.1.5
Parent bin: Protein modification > glycosylation > N-linked glycosylation
Child terms with annotated genes: Protein modification > glycosylation > N-linked glycosylation > oligosaccharyl transferase (OST) complex > component OST1 (2); Protein modification > glycosylation > N-linked glycosylation > oligosaccharyl transferase (OST) complex > component OST2 (2); Protein modification > glycosylation > N-linked glycosylation > oligosaccharyl transferase (OST) complex > component OST3/6 (1); Protein modification > glycosylation > N-linked glycosylation > oligosaccharyl transferase (OST) complex > component DGL1 (1); Protein modification > glycosylation > N-linked glycosylation > oligosaccharyl transferase (OST) complex > component HAP6 (1); Protein modification > glycosylation > N-linked glycosylation > oligosaccharyl transferase (OST) complex > component STT3 (3)
